Clusters of the STRING functional association network
Organism: Manihot esculenta
Each line gives the genes, then the name.

A0A2C9UYM4, A0A2C9V9Y6, A0A2C9W2Q5, A0A2C9WM47, A0A2C9WN88, A0A2C9WPK5 -> Mixed, incl. Transcription factor bHLH11/121, and Regulation of protein exit from endoplasmic reticulum
A0A251ITQ1, A0A2C9U6S6, A0A2C9UQY6, A0A2C9VZE4, A0A2C9W7L6, A0A2C9WGN8 -> Mixed, incl. Transcription factor bHLH11/121, and Constitutive expression of pathogenesis-related genes 5
A0A251KXC6, A0A2C9UH99, A0A2C9UNF2, A0A2C9VTR4, A0A2C9VXP3, A0A2C9WES1 -> Mixed, incl. Protein of unknown function DUF1645, plant, and Alcohol dehydrogenase (NAD+) activity
A0A2C9U0T8, A0A2C9UEE0, A0A2C9UHM0, A0A2C9UKV9, A0A2C9UTC9, A0A2C9UYP7, A0A2C9VF64, A0A2C9VJZ7, A0A2C9VLH9, A0A2C9VU74, A0A2C9VXX4, A0A2C9VZJ0, A0A2C9W957, A0A2C9WJ70 -> Mixed, incl. PORR family, and F-box only protein FBXO9/FBXO48
A0A2C9UEE0, A0A2C9UHM0, A0A2C9UTC9, A0A2C9VF64, A0A2C9VJZ7, A0A2C9VU74, A0A2C9VZJ0 -> Mixed, incl. PORR family, and RPM1-interacting protein 4/NOI4
A0A2C9U0T8, A0A2C9UYP7, A0A2C9VLH9, A0A2C9VXX4, A0A2C9WJ70 -> Mixed, incl. F-box only protein FBXO9/FBXO48, and Mitochondrial transcription
MANES_S056500, A0A251IZR0, A0A2C9U4P8, A0A2C9UDB5, A0A2C9UHE0, A0A2C9UIW7, A0A2C9UPY2, A0A2C9UQK7, A0A2C9UT88, A0A2C9UV25, A0A2C9UX35, A0A2C9V1U1, A0A2C9V3J4, A0A2C9VZG9, A0A2C9W8D4, A0A2C9WCJ5, A0A2C9WER4, A0A2C9WIT4, A0A2C9WLW3, A0A2C9WMC8 -> Mixed, incl. Protein of unknown function DUF1666, and YhbY-like superfamily
MANES_S056500, A0A2C9U4P8, A0A2C9UHE0, A0A2C9UIW7, A0A2C9UPY2, A0A2C9UQK7, A0A2C9UT88, A0A2C9UV25, A0A2C9UX35, A0A2C9V1U1, A0A2C9WCJ5, A0A2C9WER4, A0A2C9WIT4, A0A2C9WLW3 -> Mixed, incl. Protein of unknown function DUF1666, and O-malonyltransferase activity
MANES_S056500, A0A2C9U4P8, A0A2C9UPY2, A0A2C9UQK7, A0A2C9WCJ5, A0A2C9WER4, A0A2C9WLW3 -> Mixed, incl. O-malonyltransferase activity, and MORF/ORRM1/DAG-like
A0A2C9UHE0, A0A2C9UIW7, A0A2C9UT88, A0A2C9V1U1, A0A2C9WIT4 -> Mixed, incl. Protein of unknown function DUF1666, and LURP-one-related
A0A251IZR0, A0A2C9UDB5, A0A2C9VZG9, A0A2C9W8D4, A0A2C9WMC8 -> Mixed, incl. CRM domain-containing protein At3g25440-like, and CRS2-associated factor, plant
MANES_S066000, A0A251IXA0, A0A251IZY8, A0A251L450, A0A2C9U077, A0A2C9U134, A0A2C9U2C8, A0A2C9U5H9, A0A2C9U6H3, A0A2C9U7F7, A0A2C9UA41, A0A2C9UAC8, A0A2C9UAD3, A0A2C9UB59, A0A2C9UB67, A0A2C9UCF6, A0A2C9UES0, A0A2C9UET3, A0A2C9UHW2, A0A2C9UIR9, A0A2C9ULV2, A0A2C9UT33, A0A2C9UXJ4, A0A2C9UY50, A0A2C9VBH9, A0A2C9VCK9, A0A2C9VEF2, A0A2C9VEL8, A0A2C9VFI7, A0A2C9VSE5, A0A2C9VTN0, A0A2C9VTW7, A0A2C9VU79, A0A2C9VX34, A0A2C9VXP0, A0A2C9VYH9, A0A2C9W219, A0A2C9W4E2, A0A2C9W4U6, A0A2C9W6F5, A0A2C9W6W7, A0A2C9W9V7, A0A2C9W9Z0, A0A2C9WF24, A0A2C9WFH9, A0A2C9WGU8, A0A2C9WJ65, A0A2C9WL19, A0A2C9WN47, A0A2C9WNR0, A0A2C9WNS0 -> Mostly uncharacterized, incl. Extrinsic component of plasma membrane, and Group II intron splicing
MANES_S066000, A0A251IXA0, A0A2C9U077, A0A2C9U134, A0A2C9U2C8, A0A2C9U5H9, A0A2C9U6H3, A0A2C9U7F7, A0A2C9UA41, A0A2C9UAC8, A0A2C9UAD3, A0A2C9UB59, A0A2C9UES0, A0A2C9UET3, A0A2C9UIR9, A0A2C9ULV2, A0A2C9UT33, A0A2C9UXJ4, A0A2C9UY50, A0A2C9VEF2, A0A2C9VFI7, A0A2C9VTN0, A0A2C9VTW7, A0A2C9VX34, A0A2C9VYH9, A0A2C9W219, A0A2C9W4E2, A0A2C9WF24, A0A2C9WGU8, A0A2C9WL19 -> Mixed, incl. Group II intron splicing, and MCAfunc domain
MANES_S066000, A0A2C9U077, A0A2C9U134, A0A2C9U5H9, A0A2C9U7F7, A0A2C9UAC8, A0A2C9UAD3, A0A2C9UB59, A0A2C9UES0, A0A2C9UET3, A0A2C9ULV2, A0A2C9UXJ4, A0A2C9UY50, A0A2C9VEF2, A0A2C9VFI7, A0A2C9VTN0, A0A2C9VTW7, A0A2C9VX34, A0A2C9W4E2, A0A2C9WF24, A0A2C9WL19 -> Mixed, incl. MCAfunc domain, and Extrinsic component of plasma membrane
MANES_S066000, A0A2C9U077, A0A2C9U5H9, A0A2C9U7F7, A0A2C9UB59, A0A2C9UES0, A0A2C9UXJ4, A0A2C9VEF2, A0A2C9VTN0, A0A2C9VTW7, A0A2C9VX34, A0A2C9W4E2, A0A2C9WL19 -> Mixed, incl. MCAfunc domain, and Extrinsic component of plasma membrane
A0A2C9U077, A0A2C9U5H9, A0A2C9U7F7, A0A2C9VEF2, A0A2C9VTN0, A0A2C9VTW7, A0A2C9W4E2 -> Mixed, incl. Positive regulation of cell growth, and Chloramphenicol acetyltransferase-like domain superfamily
MANES_S066000, A0A2C9UB59, A0A2C9UES0, A0A2C9UXJ4, A0A2C9WL19 -> Mixed, incl. MCAfunc domain, and Extrinsic component of plasma membrane
A0A2C9TZN0, A0A2C9UNN8, A0A2C9VSR3, A0A2C9VX94, A0A2C9WQ02 -> Prostaglandin E synthase 2, and Carbonyl reductase [NADPH] 1-like
A0A2C9U134, A0A2C9UAC8, A0A2C9UAD3, A0A2C9ULV2, A0A2C9VFI7 -> Mixed, incl. Dormancy/auxin associated protein, and Transcription factor IBH1-like
A0A251IXA0, A0A2C9U2C8, A0A2C9U6H3, A0A2C9UIR9, A0A2C9UT33, A0A2C9W219 -> Group II intron splicing, and PORR family
A0A251IZY8, A0A2C9UB67, A0A2C9UCF6, A0A2C9UHW2, A0A2C9VBH9, A0A2C9VCK9, A0A2C9VEL8, A0A2C9VSE5, A0A2C9VU79, A0A2C9VXP0, A0A2C9W4U6, A0A2C9W6F5, A0A2C9W6W7, A0A2C9W9V7, A0A2C9W9Z0, A0A2C9WFH9, A0A2C9WJ65, A0A2C9WN47, A0A2C9WNR0, A0A2C9WNS0 -> Mixed, incl. Protein of unknown function (DUF1677), and Positive regulation of cell wall organization or biogenesis
A0A2C9UB67, A0A2C9UCF6, A0A2C9UHW2, A0A2C9VBH9, A0A2C9VEL8, A0A2C9VSE5, A0A2C9VXP0, A0A2C9W6W7, A0A2C9W9V7, A0A2C9WFH9, A0A2C9WNS0 -> Mixed, incl. Protein of unknown function (DUF1677), and Dormancy/auxin associated protein
A0A2C9UB67, A0A2C9UCF6, A0A2C9VSE5, A0A2C9WFH9, A0A2C9WNS0 -> Mixed, incl. Protein of unknown function (DUF1677), and Plant-type secondary cell wall biogenesis
A0A251IZY8, A0A2C9VU79, A0A2C9W4U6, A0A2C9WJ65, A0A2C9WN47 -> Mixed, incl. Positive regulation of cell wall organization or biogenesis, and Extrinsic component of plasma membrane
A0A251JKP4, A0A251KVC6, A0A2C9U4C1, A0A2C9U9Z4, A0A2C9UAS3, A0A2C9UCS5, A0A2C9V606, A0A2C9VBW7, A0A2C9VC00, A0A2C9VHL5, A0A2C9W4T0, A0A2C9W7S3, A0A2C9W8A4, A0A2C9WB12, A0A2C9WC66, A0A2C9WG53 -> Mixed, incl. Protein RETICULATA-related, and Starch grain
A0A251JKP4, A0A2C9UAS3, A0A2C9W4T0, A0A2C9W7S3, A0A2C9W8A4, A0A2C9WG53 -> Mixed, incl. Sorting nexin 2A/B, and Regulation of cytoplasmic transport
A0A251KVC6, A0A2C9U9Z4, A0A2C9V606, A0A2C9VBW7, A0A2C9VC00 -> Mixed, incl. Glycine-rich domain-containing protein-like, and Chloroplast mRNA processing
MANES_S045600, A0A251L0C9, A0A2C9UIB8, A0A2C9ULQ2, A0A2C9UPD4, A0A2C9UTW9, A0A2C9UU01, A0A2C9V7W8, A0A2C9VB23, A0A2C9VFL3, A0A2C9VHL9, A0A2C9VIQ4, A0A2C9VNJ4, A0A2C9VR56 -> Protein transport by the Tat complex, and 60Kd inner membrane protein
MANES_S057100, MANES_S063300, MANES_S063500, MANES_S051800, MANES_S007500, A0A251JUS2, A0A251JVC8, A0A251K4Z0, A0A251K6K3, A0A251LFS9, A0A2C9U1T7, A0A2C9U1W3, A0A2C9U2D6, A0A2C9U2M3, A0A2C9U842, A0A2C9U8Z3, A0A2C9U9S9, A0A2C9U9Z6, A0A2C9UAW2, A0A2C9UF23, A0A2C9UFE1, A0A2C9UIB6, A0A2C9UIH0, A0A2C9UJK6, A0A2C9ULQ7, A0A2C9UWU5, A0A2C9UXG9, A0A2C9UZI2, A0A2C9V0J0, A0A2C9V2A5, A0A2C9V5A6, A0A2C9V685, A0A2C9VA44, A0A2C9VG33, A0A2C9VHA9, A0A2C9VHP2, A0A2C9VI51, A0A2C9VK31, A0A2C9VLU1, A0A2C9VLY5, A0A2C9VRV8, A0A2C9VSY1, A0A2C9VVS9, A0A2C9VX46, A0A2C9W461, A0A2C9WBN6, A0A2C9WME6, A0A2C9WNB1 -> Mostly uncharacterized, incl. EDS1, EP domain, and Protein of unknown function DUF594
MANES_S063300, MANES_S063500, MANES_S051800, MANES_S007500, A0A251JUS2, A0A251JVC8, A0A251K6K3, A0A251LFS9, A0A2C9U1T7, A0A2C9U1W3, A0A2C9U2D6, A0A2C9U2M3, A0A2C9U8Z3, A0A2C9U9Z6, A0A2C9UF23, A0A2C9UFE1, A0A2C9UIB6, A0A2C9UIH0, A0A2C9UJK6, A0A2C9ULQ7, A0A2C9UWU5, A0A2C9UZI2, A0A2C9V0J0, A0A2C9V2A5, A0A2C9V5A6, A0A2C9V685, A0A2C9VG33, A0A2C9VHA9, A0A2C9VHP2, A0A2C9VI51, A0A2C9VK31, A0A2C9VRV8, A0A2C9VSY1, A0A2C9VVS9, A0A2C9VX46, A0A2C9W461, A0A2C9WBN6, A0A2C9WME6, A0A2C9WNB1 -> Mixed, incl. EDS1, EP domain, and Protein of unknown function DUF594
MANES_S063300, MANES_S063500, MANES_S007500, A0A251JUS2, A0A251JVC8, A0A251K6K3, A0A251LFS9, A0A2C9U1T7, A0A2C9U1W3, A0A2C9U2M3, A0A2C9U8Z3, A0A2C9U9Z6, A0A2C9UF23, A0A2C9UFE1, A0A2C9UIB6, A0A2C9UIH0, A0A2C9UJK6, A0A2C9UWU5, A0A2C9UZI2, A0A2C9V0J0, A0A2C9V2A5, A0A2C9V5A6, A0A2C9VG33, A0A2C9VRV8, A0A2C9VSY1, A0A2C9VVS9, A0A2C9VX46, A0A2C9W461, A0A2C9WME6, A0A2C9WNB1 -> Mixed, incl. EDS1, EP domain, and Protein of unknown function DUF594
MANES_S007500, A0A251JUS2, A0A251JVC8, A0A251LFS9, A0A2C9U1T7, A0A2C9U1W3, A0A2C9U2M3, A0A2C9U9Z6, A0A2C9UF23, A0A2C9UFE1, A0A2C9UIB6, A0A2C9UIH0, A0A2C9UZI2, A0A2C9V0J0, A0A2C9V2A5, A0A2C9V5A6, A0A2C9VG33, A0A2C9VSY1, A0A2C9VVS9, A0A2C9VX46, A0A2C9W461, A0A2C9WME6, A0A2C9WNB1 -> Mixed, incl. Proline-rich nuclear receptor coactivator motif, and Terpene synthase activity
A0A251JUS2, A0A251JVC8, A0A251LFS9, A0A2C9U1T7, A0A2C9U2M3, A0A2C9U9Z6, A0A2C9UF23, A0A2C9UFE1, A0A2C9UIB6, A0A2C9UIH0, A0A2C9UZI2, A0A2C9V5A6, A0A2C9VG33, A0A2C9VSY1, A0A2C9VVS9, A0A2C9W461, A0A2C9WNB1 -> Mostly uncharacterized, incl. Protein TRACHEARY ELEMENT DIFFERENTIATION-RELATED 6/7, and Proline-rich nuclear receptor coactivator motif
A0A251JVC8, A0A251LFS9, A0A2C9U1T7, A0A2C9U9Z6, A0A2C9UFE1, A0A2C9UIB6, A0A2C9UIH0, A0A2C9V5A6, A0A2C9VG33, A0A2C9VVS9, A0A2C9WNB1 -> Mostly uncharacterized, incl. Protein TRACHEARY ELEMENT DIFFERENTIATION-RELATED 6/7, and Proline-rich nuclear receptor coactivator motif
A0A2C9U9Z6, A0A2C9UIB6, A0A2C9UIH0, A0A2C9VG33, A0A2C9WNB1 -> DESIGUAL/Modifying wall lignin-1/2, and Terpene synthase activity
A0A251JUS2, A0A2C9U2M3, A0A2C9UF23, A0A2C9UZI2, A0A2C9VSY1, A0A2C9W461 -> Mixed, incl. PORR family, and Zinc finger, C3HC4 RING-type
A0A2C9UIB8, A0A2C9ULQ2, A0A2C9VB23, A0A2C9VHL9, A0A2C9VNJ4 -> Protein transport by the Tat complex
A0A251K6K3, A0A2C9U8Z3, A0A2C9UJK6, A0A2C9UWU5, A0A2C9VRV8 -> EDS1, EP domain
A0A2C9VHA9, A0A2C9VHP2, A0A2C9VI51, A0A2C9VK31, A0A2C9WBN6 -> Mixed, incl. PORR family, and Transferase family
MANES_S057100, A0A251K4Z0, A0A2C9U842, A0A2C9UAW2, A0A2C9VLU1, A0A2C9VLY5 -> Mixed, incl. PTM/DIR17-like, Tudor domain, and Dirigent protein
